One subsystem of EMBL GEMs Arthrobacter nitrophenolicus SJCon, a genome-scale metabolic model of Arthrobacter nitrophenolicus SJCon: 3 reactions and 5 genes.
The model file names no subsystems; reactions are grouped by the subsystem or pathway that their identifiers have in BiGG, VMH, KEGG or MetaCyc, so a group may be only a fragment of its pathway.

- Formaldehyde + H2O + NAD+ -> Formate + 2 H+ + NADH in the cytosol. Aldehyde dehydrogenase  formaldehyde  NAD (EC 1.2.1.46), encoded by WP_009356802.1 or WP_009356888.1 or WP_009356967.1 or WP_009359481.1.
- NADP+ + 2 Mycothiol (reduced) <-> H+ + NADPH + Mycothiol (oxidized - dimer) in the cytosol. MYCTR, encoded by WP_009357974.1.
- Oxidized glutathione + 2 Mycothiol (reduced) <-> 2 Reduced glutathione + Mycothiol (oxidized - dimer) in the cytosol. MYCTR2, encoded by WP_009357974.1.

Subsystem: Redox Metabolism